A KEGG organism pathway
Organism: Pseudodesulfovibrio nedwellii (Prokaryotes > Bacteria > Thermodesulfobacteriota > Pseudodesulfovibrio)
Derived from the reference map by orthology, which does not show that the pathway is active here.

Reaction sequence 1 (genes listed for only part of it)
(1) 5-Phospho-alpha-D-ribose 1-diphosphate <=> 1-(5-Phospho-D-ribosyl)-ATP. 1-(5-Phospho-D-ribosyl)-ATP + Diphosphate <=> ATP + 5-Phospho-alpha-D-ribose 1-diphosphate (R01071, EC 2.4.2.17). Catalysed by ATP phosphoribosyltransferase: hisG (SYK_25240).
(2) 1-(5-Phospho-D-ribosyl)-ATP => Phosphoribosyl-AMP. Reaction R04035. No gene is listed for this step.
(3) Phosphoribosyl-AMP => 5-(5-Phospho-D-ribosylaminoformimino)-1-(5-phosphoribosyl)-imidazole-4-carboxamide. Phosphoribosyl-AMP + H2O <=> 5-(5-Phospho-D-ribosylaminoformimino)-1-(5-phosphoribosyl)-imidazole-4-carboxamide (R04037, EC 3.5.4.19). Catalysed by phosphoribosyl-AMP cyclohydrolase: hisI (SYK_25230).
(4) 5-(5-Phospho-D-ribosylaminoformimino)-1-(5-phosphoribosyl)-imidazole-4-carboxamide <=> N-(5'-Phospho-D-1'-ribulosylformimino)-5-amino-1-(5''-phospho-D-ribosyl)-4-imidazolecarboxamide (R04640, EC 5.3.1.16). Catalysed by phosphoribosylformimino-5-aminoimidazole carboxamide ribotide isomerase: hisA (SYK_33240).
(5) N-(5'-Phospho-D-1'-ribulosylformimino)-5-amino-1-(5''-phospho-D-ribosyl)-4-imidazolecarboxamide => D-erythro-1-(Imidazol-4-yl)glycerol 3-phosphate. N-(5'-Phospho-D-1'-ribulosylformimino)-5-amino-1-(5''-phospho-D-ribosyl)-4-imidazolecarboxamide + L-Glutamine <=> D-erythro-1-(Imidazol-4-yl)glycerol 3-phosphate + 1-(5'-Phosphoribosyl)-5-amino-4-imidazolecarboxamide + L-Glutamate (R04558, EC 4.3.2.10). Catalysed by imidazole glycerol-phosphate synthase subunit HisF: hisF_1 (SYK_08200), hisF_2 (SYK_09580), hisF_3 (SYK_24430); imidazole glycerol-phosphate synthase subunit HisH: hisH_1 (SYK_08190), hisH_2 (SYK_09590), hisH1 (SYK_24440).
(6) D-erythro-1-(Imidazol-4-yl)glycerol 3-phosphate => 3-(Imidazol-4-yl)-2-oxopropyl phosphate. D-erythro-1-(Imidazol-4-yl)glycerol 3-phosphate <=> 3-(Imidazol-4-yl)-2-oxopropyl phosphate + H2O (R03457, EC 4.2.1.19). Catalysed by imidazoleglycerol-phosphate dehydratase: hisB (SYK_33220).
(7) 3-(Imidazol-4-yl)-2-oxopropyl phosphate <=> L-Histidinol phosphate. L-Histidinol phosphate + 2-Oxoglutarate <=> 3-(Imidazol-4-yl)-2-oxopropyl phosphate + L-Glutamate (R03243, EC 2.6.1.9). Catalysed by histidinol-phosphate aminotransferase: hisC (SYK_19990).
(8) L-Histidinol phosphate => L-Histidinol. Reaction R03013. No gene is listed for this step.
(9) L-Histidinol => L-Histidinal. L-Histidinol + NAD+ <=> L-Histidinal + NADH + H+ (R03012, EC 1.1.1.23). Catalysed by histidinol dehydrogenase: hisD (SYK_10740).
(10) L-Histidinal => L-Histidine. L-Histidinal + H2O + NAD+ <=> L-Histidine + NADH + H+ (R01163, EC 1.1.1.23). Catalysed by histidinol dehydrogenase: hisD.

Name of this pathway: Histidine metabolism - Pseudodesulfovibrio nedwellii
KEGG pathway pnw00340
Class: Metabolism > Amino acid metabolism
